CTP biosynthesis via salvage pathway in Rahnella sikkimica

Class: Pyrimidine metabolism. Proteins placed by automatic annotation (unreviewed entries).

Sub-pathway: CTP from cytidine
Step 1 of 3: uridine/cytidine kinase (EC 2.7.1.48). Genes: udk (BV494_08130, A0A2L1UPP1)
  cytidine + ATP = CMP + ADP + H(+) [RHEA:24674]
  uridine + ATP = UMP + ADP + H(+) [RHEA:16825]
